UMP biosynthesis via salvage pathway in Corynebacterium lowii

Class: Pyrimidine metabolism. Proteins placed by automatic annotation (unreviewed entries).

Sub-pathway: UMP from uracil
Step 1 of 1: uracil phosphoribosyltransferase (EC 2.4.2.9). Genes: upp (Clow_00567, A0A0Q1AKM5)
  UMP + diphosphate = 5-phospho-alpha-D-ribose 1-diphosphate + uracil [RHEA:13017]
